Organism: Sulfitobacter brevis. Proteins placed by automatic annotation (unreviewed entries).

Sub-pathway: iminoaspartate from L-aspartate (oxidase route)
Step 1 of 1: L-aspartate oxidase (EC 1.4.3.16). Genes: SAMN04488523_11512 (A0A1I2F886)
  L-aspartate + O2 = iminosuccinate + H2O2 [RHEA:25876]

Sub-pathway: nicotinate D-ribonucleotide from nicotinate
Step 1 of 1: nicotinate phosphoribosyltransferase (EC 6.3.4.21). Genes: pncB (SAMN04488523_103201, A0A1I1W4M6)
  5-phospho-alpha-D-ribose 1-diphosphate + nicotinate + ATP + H2O = nicotinate beta-D-ribonucleotide + ADP + phosphate + diphosphate [RHEA:36163]

Sub-pathway: deamido-NAD(+) from nicotinate D-ribonucleotide
Step 1 of 1: nicotinate-nucleotide adenylyltransferase (EC 2.7.7.18). Genes: nadD (SAMN04488523_101188, A0A1I1SWP0)
  nicotinate beta-D-ribonucleotide + ATP + H(+) = deamido-NAD(+) + diphosphate [RHEA:22860]

Sub-pathway: NAD(+) from deamido-NAD(+) (L-Gln route)
Step 1 of 1: NAD(+) synthase (glutamine-hydrolyzing) (EC 6.3.5.1). Genes: nadE (SAMN04488523_104311, A0A1I1XBD5)
  deamido-NAD(+) + L-glutamine + ATP + H2O = L-glutamate + AMP + diphosphate + NAD(+) + H(+) [RHEA:24384]

Sub-pathway: quinolinate from L-kynurenine
Step 2 of 3: kynureninase (EC 3.7.1.3). Genes: SAMN04488523_106114 (A0A1I1ZCC9)
  L-kynurenine + H2O = anthranilate + L-alanine + H(+) [RHEA:16813]
  3-hydroxy-L-kynurenine + H2O = 3-hydroxyanthranilate + L-alanine + H(+) [RHEA:25143]

Pathway: NAD(+) biosynthesis (cofactor biosynthesis) in Sulfitobacter brevis.
